A KEGG organism pathway
Organism: Evansella cellulosilytica (Prokaryotes > Bacteria > Bacilli > Evansella)
Genes are placed on KEGG's reference pathway by orthology. The organism may not use every step.

## Reaction sequence 1
Step 1: Nitrate <=> Nitrite. Nitrite + Acceptor + H2O <=> Nitrate + Reduced acceptor (R00798, EC 1.7.99.-). Catalysed by assimilatory nitrate reductase catalytic subunit: Bcell_2934, Bcell_0874.
Step 2: Nitrite => Ammonia. Ammonia + 2 H2O + 6 Oxidized ferredoxin <=> Nitrite + 6 Reduced ferredoxin + 6 H+ (R00790, EC 1.7.7.1). Catalysed by ferredoxin-nitrite reductase: Bcell_3351. Alternatively: Ammonia + 3 NAD+ + 2 H2O <=> Nitrite + 3 NADH + 3 H+ (R00787, EC 1.7.1.4). Catalysed by nitrite reductase [NAD(P)H] small subunit: Bcell_0873, Bcell_0248; nitrite reductase [NAD(P)H] large subunit: Bcell_0247. Alternatively: Ammonia + 3 NADP+ + 2 H2O <=> Nitrite + 3 NADPH + 3 H+ (R00789, EC 1.7.1.4). Catalysed by nitrite reductase [NAD(P)H] small subunit: Bcell_0873, Bcell_0248; nitrite reductase [NAD(P)H] large subunit: Bcell_0247.

## Further reactions
Ammonia => L-Glutamine. ATP + L-Glutamate + Ammonia <=> ADP + Orthophosphate + L-Glutamine (R00253, EC 6.3.1.2). Catalysed by glutamine synthetase: Bcell_2407, Bcell_2796.
L-Glutamate <=> Ammonia. L-Glutamate + NADP+ + H2O <=> 2-Oxoglutarate + Ammonia + NADPH + H+ (R00248, EC 1.4.1.13, 1.4.1.4). Catalysed by glutamate dehydrogenase (NADP+): Bcell_2228; glutamate synthase (NADPH) large chain: Bcell_0985.
L-Glutamine => L-Glutamate. 2 L-Glutamate + NADP+ <=> L-Glutamine + 2-Oxoglutarate + NADPH + H+ (R00114, EC 1.4.1.13). Catalysed by glutamate synthase (NADPH) large chain: Bcell_0985.
CO2 => HCO3-. HCO3- + H+ <=> CO2 + H2O (R10092, EC 4.2.1.1). Catalysed by carbonic anhydrase: Bcell_1322.
2-Nitropropane => Nitrite. Ethylnitronate + Oxygen + Reduced FMN <=> Acetaldehyde + Nitrite + FMN + H2O (R00025, EC 1.13.12.16). Catalysed by nitronate monooxygenase: Bcell_2795.

## Other genes on the map
Bcell_2930: nitrite transporter [K02575]
Bcell_1980: major facilitator superfamily MFS_1 [K02575]
Bcell_0871: major facilitator superfamily MFS_1 [K02575]

Name of this pathway: Nitrogen metabolism - Evansella cellulosilytica
KEGG pathway bco00910
Class: Metabolism > Energy metabolism

## Modules complete in this genome
Assimilatory nitrate reduction, nitrate => ammonia (M00531)
